Pathway: Pentose and glucuronate interconversions - Streptomyces longhuiensis
KEGG pathway slon00040
Organism: Streptomyces longhuiensis (Prokaryotes > Bacteria > Actinomycetota > Streptomyces)
Projected from a reference pathway through KEGG orthologs, so not all of it need apply to this organism.
Class: Metabolism > Carbohydrate metabolism

## Reactions
- UDP-glucose <=> UDP-glucuronate. UDP-glucose + H2O + 2 NAD+ <=> UDP-glucuronate + 2 NADH + 2 H+ (R00286, EC 1.1.1.22). Catalysed by UDPglucose 6-dehydrogenase: LGI35_19700.
- Xylitol <=> D-Xylulose. Xylitol + NAD+ <=> D-Xylulose + NADH + H+ (R01896, EC 1.1.1.14). Catalysed by L-iditol 2-dehydrogenase: LGI35_09120.
- D-Xylulose <=> D-Xylulose 5-phosphate. ATP + D-Xylulose <=> ADP + D-Xylulose 5-phosphate (R01639, EC 2.7.1.17). Catalysed by xylulokinase: LGI35_16305, xylB (LGI35_38835), LGI35_41705.
- D-Glucose 1-phosphate => UDP-glucose. UTP + D-Glucose 1-phosphate <=> Diphosphate + UDP-glucose (R00289, EC 2.7.7.9). Catalysed by UTP--glucose-1-phosphate uridylyltransferase: galU (LGI35_20385).
- D-Fructuronate <=> D-Mannonate. D-Mannonate + NAD+ <=> D-Fructuronate + NADH + H+ (R02454, EC 1.1.1.57). Catalysed by fructuronate reductase: LGI35_09125.
- D-Mannonate <=> 2-Dehydro-3-deoxy-D-gluconate. D-Mannonate <=> 2-Dehydro-3-deoxy-D-gluconate + H2O (R05606, EC 4.2.1.8). Catalysed by mannonate dehydratase: LGI35_09130.
- L-Xylulose <=> L-Xylulose 1-phosphate. ATP + L-Xylulose <=> ADP + L-Xylulose 1-phosphate (R01902, EC 2.7.1.5). Catalysed by rhamnulokinase: LGI35_38180.
- L-Xylulose <=> L-Lyxose (R01906, EC 5.3.1.-). Catalysed by L-rhamnose isomerase / sugar isomerase: rhaI (LGI35_38190).
- 2-Dehydro-3-deoxy-D-xylonate => 2,5-Dioxopentanoate. 2-Dehydro-3-deoxy-D-xylonate <=> 2,5-Dioxopentanoate + H2O (R09186, EC 4.2.1.141). Catalysed by 2-dehydro-3-deoxy-D-arabinonate dehydratase: LGI35_41270.
- D-Xylose <=> D-Xylulose (R01432, EC 5.3.1.5). Catalysed by xylose isomerase: xylA (LGI35_38840).
- Xylitol => D-Xylose. Xylitol + Oxygen <=> D-Xylose + Hydrogen peroxide (R07152, EC 1.1.3.41). Catalysed by alditol oxidase: LGI35_07170.
- D-Ribulose 5-phosphate <=> D-Xylulose 5-phosphate (R01529, EC 5.1.3.1). Catalysed by ribulose-phosphate 3-epimerase: rpe (LGI35_10495).
- D-Ribulose 1-phosphate <=> Glycerone phosphate + Glycolaldehyde (R12696, EC 4.1.2.17). Catalysed by L-fuculose-phosphate aldolase: LGI35_12850.

## Compounds on the reference map, across all species
Pyruvate; 2-Oxoglutarate; UDP-glucose; D-Glucose 1-phosphate; Glycerone phosphate; Glycerol; UDP-glucuronate; D-Xylose; D-Glucuronate; D-Ribulose 5-phosphate; 2-Dehydro-3-deoxy-D-gluconate; D-Arabinose; D-Xylulose 5-phosphate; L-Arabinose; Glycolaldehyde; D-Ribulose; D-Xylulose; L-Xylulose; D-Galacturonate; Xylitol; 2,5-Dioxopentanoate; Pectate; Ribitol; D-Lyxose; D-Xylonate; L-Ribulose; D-Mannonate; L-Arabitol; D-Tagaturonate; 3-Dehydro-L-gulonate; Pectin; CDP-ribitol; L-Gulonate; D-Altronate; D-Fructuronate; D-Ribitol 5-phosphate; L-Ribulose 5-phosphate; L-Lyxose; D-Arabitol; D-Xylonolactone; Digalacturonate; L-Glyceraldehyde; D-Xylono-1,4-lactone; beta-D-Glucuronoside; L-Xylulose 5-phosphate; 2-Dehydro-3-deoxy-D-xylonate; 5-Dehydro-4-deoxy-D-glucuronate; (4S)-4,6-Dihydroxy-2,5-dioxohexanoate; (4R,5S)-4,5,6-Trihydroxy-2,3-dioxohexanoate; D-Glucuronate 1-phosphate; L-Xylonate; L-Lyxonate; 4-(4-Deoxy-alpha-D-gluc-4-enuronosyl)-D-galacturonate; L-Xylulose 1-phosphate; 3-Dehydro-L-gulonate 6-phosphate; L-Galactonate; 2-Dehydro-3-deoxy-L-galactonate; D-Ribulose 1-phosphate; 4-Deoxy-L-threo-hex-4-enopyranuronate

## Related pathways
- Glycolysis / Gluconeogenesis; Citrate cycle (TCA cycle); Pentose phosphate pathway; Galactose metabolism; Ascorbate and aldarate metabolism; Amino sugar and nucleotide sugar metabolism; Glycerolipid metabolism; Inositol phosphate metabolism; Riboflavin metabolism
